Clusters of the STRING functional association network
Organism: Brachypodium distachyon

Rhodanese-like domain-containing protein STR17/STR18/HARC1-like, and Endoribonuclease YbeY: LOC100837554, LOC100833896, I1GV97_BRADI, I1HRC4_BRADI, I1HTQ9_BRADI
Mixed, incl. At2g27730-like, and Transcription factor BHLH95-like: A0A0Q3FJJ8, LOC100841964, A0A2K2D2S0, I1GLN0_BRADI, I1IA82_BRADI, I1IVS1_BRADI
Mixed, incl. Sucrose-phosphate synthase activity, and Mlo family: MLO, LOC100840537, I1GYN5_BRADI, I1HVI3_BRADI, I1IYN0_BRADI
Fanconi anaemia nuclear complex, and ATP-dependent protease La (LON) substrate-binding domain: LOC100826137, I1GXT9_BRADI, I1IBU4_BRADI, I1IMD7_BRADI, I1IMI7_BRADI
Mixed, incl. Protein SOSEKI, and Intracellular lipid transport: LOC100842645, I1HN51_BRADI, I1HPC8_BRADI, I1II59_BRADI, I1ITM9_BRADI
Mixed, incl. Transferase family, and ANTH domain: LOC100837252, LOC100842402, LOC100839849, LOC100834551, LOC100843822, LOC100823172, A0A2K2D1V2, I1GM91_BRADI, I1GQ06_BRADI, I1GQ35_BRADI, I1GXN0_BRADI, I1GXN1_BRADI, I1H0B1_BRADI, I1HCM3_BRADI, I1HCM4_BRADI, I1HCS7_BRADI, I1HHD3_BRADI, I1HNT1_BRADI, I1HPE0_BRADI, I1HPE1_BRADI, I1HRA6_BRADI, I1HU04_BRADI, I1HVE2_BRADI, I1I8V5_BRADI, I1IBF2_BRADI, I1IC56_BRADI, I1IDE8_BRADI, I1IE13_BRADI, I1IHZ2_BRADI, I1IM82_BRADI, I1IPW1_BRADI, I1IT62_BRADI
Mixed, incl. Transferase family, and ANTH domain: LOC100837252, LOC100839849, LOC100843822, LOC100823172, A0A2K2D1V2, I1GQ35_BRADI, I1GXN1_BRADI, I1H0B1_BRADI, I1HCM3_BRADI, I1HCM4_BRADI, I1HCS7_BRADI, I1HHD3_BRADI, I1HPE0_BRADI, I1HPE1_BRADI, I1HRA6_BRADI, I1HU04_BRADI, I1HVE2_BRADI, I1I8V5_BRADI, I1IBF2_BRADI, I1IC56_BRADI, I1IDE8_BRADI, I1IE13_BRADI, I1IHZ2_BRADI, I1IM82_BRADI, I1IPW1_BRADI, I1IT62_BRADI
Mixed, incl. O-malonyltransferase activity, and ANTH domain: LOC100839849, LOC100843822, LOC100823172, A0A2K2D1V2, I1GQ35_BRADI, I1GXN1_BRADI, I1H0B1_BRADI, I1HCM3_BRADI, I1HCM4_BRADI, I1HCS7_BRADI, I1HHD3_BRADI, I1HPE1_BRADI, I1HRA6_BRADI, I1I8V5_BRADI, I1IBF2_BRADI, I1IDE8_BRADI, I1IE13_BRADI, I1IM82_BRADI, I1IT62_BRADI
Mixed, incl. ANTH domain, and Transcription factor bHLH92/bHLH041-like: LOC100843822, LOC100823172, A0A2K2D1V2, I1GQ35_BRADI, I1GXN1_BRADI, I1H0B1_BRADI, I1HCM3_BRADI, I1HCM4_BRADI, I1HHD3_BRADI, I1HRA6_BRADI, I1I8V5_BRADI, I1IDE8_BRADI, I1IM82_BRADI
Mixed, incl. ANTH domain, and Transcription factor bHLH92/bHLH041-like: LOC100843822, LOC100823172, A0A2K2D1V2, I1HCM3_BRADI, I1HHD3_BRADI
Mixed, incl. UvrD/REP helicase N-terminal domain, and NT-type C2 domain: A0A0Q3IDN0, LOC100825429, LOC100839489, I1HAR3_BRADI, I1I2X3_BRADI
Magnesium transporter MRS2-like, and Heavy metal binding protein HIPP-like: I1HBK2_BRADI, I1HRR9_BRADI, I1HTS6_BRADI, I1HUE3_BRADI, I1HUE4_BRADI
Zinc finger domain, and Transferase family: A0A0Q3GTC8, I1H119_BRADI, I1H6K5_BRADI, I1I3I3_BRADI, I1IMF9_BRADI
Mixed, incl. tRNA wobble uridine modification, and 2OG-Fe(II) oxygenase superfamily: LOC100829227, A0A0Q3H6E9, A0A0Q3HE17, LOC100841984, LOC100833305, A0A2K2CHD9, A0A2K2CJZ0, A0A2K2D577, A0A2K2DTL8, I1GLG0_BRADI, I1GLH7_BRADI, I1GMH5_BRADI, I1GQ00_BRADI, I1GSB7_BRADI, I1GTG1_BRADI, I1GVD6_BRADI, I1GVT6_BRADI, I1GWB6_BRADI, I1GZ03_BRADI, I1H0M3_BRADI, I1H0S2_BRADI, I1H5E2_BRADI, I1H7M1_BRADI, I1H8G9_BRADI, I1HM69_BRADI, I1I436_BRADI, I1I868_BRADI, I1IAI3_BRADI, I1IDQ6_BRADI, I1IEX0_BRADI, I1IF74_BRADI, I1IGZ5_BRADI, I1IM27_BRADI, I1IT85_BRADI, I1ITS2_BRADI, I1IZ01_BRADI, I1J1H0_BRADI
Mixed, incl. WUSCHEL-related homeobox 11-like, and WAT1-related protein: LOC100827549, LOC100833591, LOC100840357, A0A2K2CWE0, LOC100839301, LOC100826337, LOC100832589, LOC100832820, I1GR17_BRADI, I1GXZ9_BRADI, I1HU44_BRADI, I1HW20_BRADI, I1I0E1_BRADI, I1I285_BRADI, I1IST8_BRADI
WUSCHEL-related homeobox 11-like, and The MEINOX region is comprised of two domains, KNOX1 and KNOX2. KNOX1 plays a role in suppressing target gene expression. KNOX2, essential for function, is thought to be necessary for homo-dimerisation PUBMED:11549765.: A0A2K2CWE0, LOC100832589, I1GR17_BRADI, I1HU44_BRADI, I1I285_BRADI
tRNA wobble uridine modification, and Peptidyl-diphthamide metabolic process: LOC100829227, A0A0Q3H6E9, A0A0Q3HE17, A0A2K2CHD9, A0A2K2D577, A0A2K2DTL8, I1GLH7_BRADI, I1GMH5_BRADI, I1GQ00_BRADI, I1GTG1_BRADI, I1GVD6_BRADI, I1GVT6_BRADI, I1GWB6_BRADI, I1H0M3_BRADI, I1H5E2_BRADI, I1H7M1_BRADI, I1H8G9_BRADI, I1I868_BRADI, I1IDQ6_BRADI, I1IEX0_BRADI, I1IGZ5_BRADI, I1IM27_BRADI, I1ITS2_BRADI, I1IZ01_BRADI
Elongator holoenzyme complex, and tRNA thio-modification: A0A0Q3H6E9, A0A0Q3HE17, A0A2K2DTL8, I1GLH7_BRADI, I1GTG1_BRADI, I1GVD6_BRADI, I1GWB6_BRADI, I1H0M3_BRADI, I1H7M1_BRADI, I1H8G9_BRADI, I1I868_BRADI, I1IEX0_BRADI, I1IGZ5_BRADI, I1ITS2_BRADI, I1IZ01_BRADI
Mixed, incl. Multicellular organismal movement, and BSD domain: LOC100833591, LOC100839301, LOC100826337, LOC100832820, I1IST8_BRADI
Mixed, incl. Intron homing, and Cyclin-dependent protein kinase inhibitor SMR: A0A0Q3H429, LOC106865894, A0A2K2DH15, I1GMI1_BRADI, I1GWB1_BRADI, I1HU23_BRADI, I1HVL1_BRADI, I1HWV9_BRADI, I1HYX7_BRADI, I1I5X6_BRADI, I1IAG0_BRADI, I1ICL5_BRADI, I1IN07_BRADI, I1ISU3_BRADI, I1ITY4_BRADI, I1IUZ1_BRADI
Mixed, incl. Intron homing, and Pentatricopeptide repeat-containing protein BIR6-like: A0A0Q3H429, LOC106865894, I1GMI1_BRADI, I1HU23_BRADI, I1HVL1_BRADI, I1HYX7_BRADI, I1IAG0_BRADI, I1ICL5_BRADI, I1ISU3_BRADI, I1ITY4_BRADI
Mixed, incl. Reverse transcriptase domain, and Pentatricopeptide repeat-containing protein BIR6-like: LOC106865894, I1GMI1_BRADI, I1HVL1_BRADI, I1HYX7_BRADI, I1ISU3_BRADI
Cyclin-dependent protein kinase inhibitor SMR, and Endomembrane protein 70: A0A2K2DH15, I1HWV9_BRADI, I1I5X6_BRADI, I1IN07_BRADI, I1IUZ1_BRADI
Elongator holoenzyme complex: I1GLH7_BRADI, I1GTG1_BRADI, I1GVD6_BRADI, I1H7M1_BRADI, I1I868_BRADI, I1IZ01_BRADI
Mixed, incl. Cellulose synthase activity, and Putative O-fucosyltransferase, plant: A0A0Q3FU22, LOC100835831, A0A0Q3GAB9, LOC104581989, A0A0Q3HID9, LOC100827529, A0A0Q3HZN0, A0A0Q3IP04, A0A0Q3IRI3, LOC100836600, A0A0Q3KZE1, A0A0Q3MT14, LOC100846500, A0A0Q3N8U4, LOC100838328, LOC100827276, A0A0Q3SAB1, A0A2K2CRA9, LOC112271985, A0A2K2D2R4, LOC112271709, LOC100838888, A0A2K2DCU8, A0A2K2DS91, A0A2K2DUU8, I1GL52_BRADI, I1GLA7_BRADI, I1GLV6_BRADI, I1GMV9_BRADI, I1GQJ4_BRADI, I1GTD8_BRADI, I1GW90_BRADI, I1GZ14_BRADI, I1H2D3_BRADI, I1H2P9_BRADI, I1H7D6_BRADI, I1H9C2_BRADI, I1H9P9_BRADI, I1H9Q0_BRADI, I1HEK9_BRADI, I1HHI7_BRADI, I1HIW0_BRADI, I1HLC2_BRADI, I1HTF5_BRADI, I1HXV6_BRADI, I1I1W7_BRADI, I1IAF2_BRADI, I1IAL9_BRADI, I1INP4_BRADI, I1IUV5_BRADI, I1IVQ9_BRADI, I1IXQ7_BRADI
Mixed, incl. Cellulose synthase, RING-type zinc finger, and Putative O-fucosyltransferase, plant: LOC100835831, A0A0Q3HID9, A0A0Q3IP04, A0A0Q3IRI3, LOC100836600, A0A0Q3KZE1, A0A0Q3MT14, LOC100846500, LOC100827276, A0A0Q3SAB1, LOC112271985, A0A2K2D2R4, LOC100838888, A0A2K2DCU8, A0A2K2DS91, I1GL52_BRADI, I1GLA7_BRADI, I1GLV6_BRADI, I1GMV9_BRADI, I1GW90_BRADI, I1GZ14_BRADI, I1H2D3_BRADI, I1H2P9_BRADI, I1HEK9_BRADI, I1HHI7_BRADI, I1HLC2_BRADI, I1HTF5_BRADI, I1HXV6_BRADI, I1I1W7_BRADI, I1IAL9_BRADI, I1INP4_BRADI, I1IUV5_BRADI, I1IXQ7_BRADI
Mixed, incl. Cellulose synthase, RING-type zinc finger, and Putative O-fucosyltransferase, plant: LOC100835831, A0A0Q3HID9, A0A0Q3IP04, LOC100836600, A0A0Q3KZE1, A0A0Q3MT14, LOC100846500, LOC100827276, A0A0Q3SAB1, LOC112271985, A0A2K2D2R4, A0A2K2DCU8, I1GL52_BRADI, I1GLA7_BRADI, I1GLV6_BRADI, I1GMV9_BRADI, I1GW90_BRADI, I1H2D3_BRADI, I1H2P9_BRADI, I1HEK9_BRADI, I1HLC2_BRADI, I1HTF5_BRADI, I1HXV6_BRADI, I1I1W7_BRADI, I1INP4_BRADI, I1IUV5_BRADI, I1IXQ7_BRADI
Mixed, incl. Cellulose synthase, RING-type zinc finger, and Putative O-fucosyltransferase, plant: LOC100835831, A0A0Q3IP04, LOC100836600, A0A0Q3KZE1, A0A0Q3MT14, LOC100827276, LOC112271985, A0A2K2D2R4, A0A2K2DCU8, I1GLA7_BRADI, I1GLV6_BRADI, I1GW90_BRADI, I1H2D3_BRADI, I1H2P9_BRADI, I1HEK9_BRADI, I1HLC2_BRADI, I1HTF5_BRADI, I1I1W7_BRADI, I1INP4_BRADI, I1IUV5_BRADI
Mixed, incl. Cellulose biosynthesis, and Slx1-Slx4 complex: LOC100835831, A0A0Q3IP04, LOC100827276, LOC112271985, A0A2K2DCU8, I1GLA7_BRADI, I1GLV6_BRADI, I1GW90_BRADI, I1H2D3_BRADI, I1HEK9_BRADI, I1HLC2_BRADI, I1HTF5_BRADI, I1I1W7_BRADI, I1INP4_BRADI
Cellulose biosynthesis, and Wound healing: A0A0Q3IP04, I1GLA7_BRADI, I1GLV6_BRADI, I1HEK9_BRADI, I1HLC2_BRADI
Mixed, incl. Slx1-Slx4 complex, and Regulation of translation in response to stress: LOC100835831, LOC112271985, A0A2K2DCU8, I1I1W7_BRADI, I1INP4_BRADI
Mixed, incl. Cellulose synthase, RING-type zinc finger, and Sterol transporter activity: LOC100836600, A0A0Q3KZE1, A0A0Q3MT14, A0A2K2D2R4, I1H2P9_BRADI, I1IUV5_BRADI
Mixed, incl. Cellulose biosynthesis, and Protein of unknown function (DUF616): A0A0Q3HID9, A0A0Q3SAB1, I1GL52_BRADI, I1GMV9_BRADI, I1HXV6_BRADI
Mixed, incl. Protein of unknown function (DUF616), and Calmodulin binding protein, central domain: A0A0Q3IRI3, A0A2K2DS91, I1GZ14_BRADI, I1HHI7_BRADI, I1IAL9_BRADI
Mixed, incl. Lateral organ boundaries, LOB, and Zinc finger protein GIS3/ZFP5/ZFP6: A0A0Q3FU22, A0A0Q3GAB9, LOC104581989, LOC100827529, A0A0Q3HZN0, A0A0Q3N8U4, LOC100838328, A0A2K2CRA9, LOC112271709, A0A2K2DUU8, I1GQJ4_BRADI, I1GTD8_BRADI, I1H7D6_BRADI, I1H9C2_BRADI, I1H9P9_BRADI, I1H9Q0_BRADI, I1HIW0_BRADI, I1IAF2_BRADI, I1IVQ9_BRADI
Mostly uncharacterized, incl. BAG-associated GRAM protein 1-like, and Ribulose bisphosphate carboxylase/oxygenase activase-like: A0A0Q3FU22, A0A0Q3GAB9, LOC104581989, LOC100827529, A0A0Q3HZN0, LOC100838328, A0A2K2CRA9, LOC112271709, I1GQJ4_BRADI, I1GTD8_BRADI, I1H9C2_BRADI
Mixed, incl. Ribulose bisphosphate carboxylase/oxygenase activase-like, and Tetratricopeptide repeat protein POLLENLESS 3/SULFUR DEFICIENCY-INDUCED 1: A0A0Q3GAB9, LOC100827529, A0A0Q3HZN0, LOC100838328, I1GQJ4_BRADI, I1H9C2_BRADI
tRNA thio-modification: A0A0Q3H6E9, I1GWB6_BRADI, I1H0M3_BRADI, I1IEX0_BRADI, I1IGZ5_BRADI
Mixed, incl. Zinc finger protein GIS3/ZFP5/ZFP6, and (1->3)-beta-D-glucan binding: A0A0Q3N8U4, A0A2K2DUU8, I1H9P9_BRADI, I1HIW0_BRADI, I1IVQ9_BRADI
Mixed, incl. Cellulose synthase, and Poly-pyrimidine tract binding: LOC100834785, I1GQZ3_BRADI, I1HC29_BRADI, I1HSY4_BRADI, I1IQ22_BRADI
